Pathway: Benzoate degradation - Crassaminicella thermophila
KEGG pathway crs00362
Organism: Crassaminicella thermophila (Prokaryotes > Bacteria > Clostridia > Crassaminicella)
Projected from a reference pathway through KEGG orthologs, so not all of it need apply to this organism.
Class: Metabolism > Xenobiotics biodegradation and metabolism

[Reactions]
* (S)-3-Hydroxybutanoyl-CoA => Acetoacetyl-CoA. (S)-3-Hydroxybutanoyl-CoA + NADP+ <=> Acetoacetyl-CoA + NADPH + H+ (R01976, EC 1.1.1.157). Catalysed by 3-hydroxybutyryl-CoA dehydrogenase: FQB35_01040.
* Acetoacetyl-CoA => Acetyl-CoA. 2 Acetyl-CoA <=> CoA + Acetoacetyl-CoA (R00238, EC 2.3.1.9). Catalysed by acetyl-CoA C-acetyltransferase: FQB35_13970.
* Glutaconyl-1-CoA => Crotonoyl-CoA. Glutaconyl-1-CoA <=> Crotonoyl-CoA + CO2 (R03028, EC 1.3.8.6, 7.2.4.5). Catalysed by carboxybiotin decarboxylase: FQB35_01285; glutaconyl-CoA/methylmalonyl-CoA decarboxylase subunit gamma: FQB35_01280; glutaconyl-CoA/methylmalonyl-CoA decarboxylase subunit delta: FQB35_01275.
